# Pentose phosphate pathway - Hyphomonadaceae bacterium UKL13-1
KEGG pathway hbc00030
Organism: Hyphomonadaceae bacterium UKL13-1 (Prokaryotes > Bacteria > Alphaproteobacteria > unclassified Hyphomonadaceae)
The steps and any description are KEGG's general ones. This genome's genes are matched to them by orthology.
Class: Metabolism > Carbohydrate metabolism

The pentose phosphate pathway is a process of glucose turnover that produces NADPH as reducing equivalents and pentoses as essential parts of nucleotides. There are two different phases in the pathway. One is irreversible oxidative phase in which glucose-6P is converted to ribulose-5P by oxidative decarboxylation, and NADPH is generated. The other is reversible non-oxidative phase in which phosphorylated sugars are interconverted to generate xylulose-5P, ribulose-5P, and ribose-5P. Phosphoribosyl pyrophosphate (PRPP) formed from ribose-5P is an activated compound used in the biosynthesis of histidine and purine/pyrimidine nucleotides. This pathway map also shows the Entner-Doudoroff pathway where 6-P-gluconate is dehydrated and then cleaved into pyruvate and glyceraldehyde-3P.

## Pentose phosphate pathway, non-oxidative phase, fructose-6P => ribose-5P (module M00007, complete in this genome)
(1) D-Fructose 6-phosphate + D-Glyceraldehyde 3-phosphate <=> D-Erythrose 4-phosphate + D-Xylulose 5-phosphate (R01067, EC 2.2.1.1). Catalysed by transketolase: AEM38_13485.
(2) D-Erythrose 4-phosphate + D-Fructose 6-phosphate <=> Sedoheptulose 7-phosphate + D-Glyceraldehyde 3-phosphate. Sedoheptulose 7-phosphate + D-Glyceraldehyde 3-phosphate <=> D-Erythrose 4-phosphate + D-Fructose 6-phosphate (R08575, EC 2.2.1.2). Catalysed by transaldolase: AEM38_13175.
(3) Sedoheptulose 7-phosphate + D-Glyceraldehyde 3-phosphate <=> D-Ribose 5-phosphate + D-Xylulose 5-phosphate (R01641, EC 2.2.1.1). Catalysed by transketolase: AEM38_13485.
(4) D-Xylulose 5-phosphate <=> D-Ribulose 5-phosphate. D-Ribulose 5-phosphate <=> D-Xylulose 5-phosphate (R01529, EC 5.1.3.1). Catalysed by ribulose-phosphate 3-epimerase: AEM38_13200.
(5) D-Ribulose 5-phosphate <=> D-Ribose 5-phosphate. D-Ribose 5-phosphate <=> D-Ribulose 5-phosphate (R01056, EC 5.3.1.6). Catalysed by ribose 5-phosphate isomerase A: AEM38_05770; ribose 5-phosphate isomerase B: AEM38_02825.

## Pentose phosphate pathway (Pentose phosphate cycle) (module M00004, partly present)
(1) beta-D-Glucose 6-phosphate => D-Glucono-1,5-lactone 6-phosphate. Reaction R02736 or R10907. No gene is listed for this step.
(2) D-Glucono-1,5-lactone 6-phosphate => 6-Phospho-D-gluconate. Reaction R02035. No gene is listed for this step.
(3) 6-Phospho-D-gluconate => D-Ribulose 5-phosphate. Reaction R01528 or R10221. No gene is listed for this step.
(4) D-Ribulose 5-phosphate <=> D-Xylulose 5-phosphate. Reaction R01529 (AEM38_13200), as in step 4 of module M00007.
(5) From the product of step 3: D-Ribulose 5-phosphate <=> D-Ribose 5-phosphate. Reaction R01056 (AEM38_05770, AEM38_02825), as in step 5 of module M00007.
(6) D-Ribose 5-phosphate + D-Xylulose 5-phosphate <=> Sedoheptulose 7-phosphate + D-Glyceraldehyde 3-phosphate. Reaction R01641 (AEM38_13485), as in step 3 of module M00007.
(7) Sedoheptulose 7-phosphate + D-Glyceraldehyde 3-phosphate <=> D-Erythrose 4-phosphate + D-Fructose 6-phosphate. Reaction R08575 (AEM38_13175), as in step 2 of module M00007.
(8) D-Erythrose 4-phosphate + D-Xylulose 5-phosphate <=> D-Fructose 6-phosphate + D-Glyceraldehyde 3-phosphate. Reaction R01067 (AEM38_13485), as in step 1 of module M00007.
(9) D-Fructose 6-phosphate <=> alpha-D-Glucose 6-phosphate. alpha-D-Glucose 6-phosphate <=> D-Fructose 6-phosphate (R13199, EC 5.3.1.9). Catalysed by glucose-6-phosphate isomerase: AEM38_01485.
(10) alpha-D-Glucose 6-phosphate <=> beta-D-Glucose 6-phosphate (R02739, EC 5.3.1.9). Catalysed by glucose-6-phosphate isomerase: AEM38_01485.

## Further reactions
- D-Fructose 1,6-bisphosphate <=> D-Glyceraldehyde 3-phosphate. D-Fructose 1,6-bisphosphate <=> Glycerone phosphate + D-Glyceraldehyde 3-phosphate (R01068, EC 4.1.2.13). Catalysed by fructose-bisphosphate aldolase, class I: AEM38_13005.
- D-Ribose 5-phosphate <=> 5-Phospho-alpha-D-ribose 1-diphosphate. ATP + D-Ribose 5-phosphate <=> AMP + 5-Phospho-alpha-D-ribose 1-diphosphate (R01049, EC 2.7.6.1). Catalysed by ribose-phosphate pyrophosphokinase: AEM38_09530.
- 2-Dehydro-3-deoxy-D-gluconate => 2-Dehydro-3-deoxy-6-phospho-D-gluconate. ATP + 2-Dehydro-3-deoxy-D-gluconate <=> ADP + 2-Dehydro-3-deoxy-6-phospho-D-gluconate (R01541, EC 2.7.1.45). Catalysed by 2-dehydro-3-deoxygluconokinase: AEM38_01595.
- D-Fructose 1,6-bisphosphate => D-Fructose 6-phosphate. D-Fructose 1,6-bisphosphate + H2O <=> D-Fructose 6-phosphate + Orthophosphate (R00762, EC 3.1.3.11). Catalysed by fructose-1,6-bisphosphatase II / sedoheptulose-1,7-bisphosphatase: glpX (AEM38_07450).
- alpha-D-Glucose 6-phosphate <=> beta-D-Fructose 6-phosphate (R02740, EC 5.3.1.9). Catalysed by glucose-6-phosphate isomerase: AEM38_01485.
- D-Gluconic acid => 6-Phospho-D-gluconate. ATP + D-Gluconic acid <=> ADP + 6-Phospho-D-gluconate (R01737, EC 2.7.1.12). Catalysed by gluconokinase: AEM38_15675.
- D-Glycerate => 2-Phospho-D-glycerate. D-Glycerate + ATP <=> 2-Phospho-D-glycerate + ADP (R08572, EC 2.7.1.165). Catalysed by glycerate 2-kinase: AEM38_01210.
- D-Glucono-1,5-lactone => D-Gluconic acid. D-Glucono-1,5-lactone + H2O <=> D-Gluconic acid (R01519, EC 3.1.1.17). Catalysed by gluconolactonase: AEM38_11290.
- alpha-D-Ribose 1-phosphate <=> D-Ribose 5-phosphate (R01057, EC 5.4.2.2). Catalysed by phosphomannomutase / phosphoglucomutase: AEM38_13160.
- D-Ribose 1,5-bisphosphate => 5-Phospho-alpha-D-ribose 1-diphosphate. D-Ribose 1,5-bisphosphate + ATP <=> 5-Phospho-alpha-D-ribose 1-diphosphate + ADP (R06836, EC 2.7.4.23). Catalysed by ribose 1,5-bisphosphokinase: AEM38_00930.

## Modules complete in this genome
- PRPP biosynthesis, ribose-5P => PRPP (M00005)
- Pentose phosphate pathway, non-oxidative phase, fructose-6P => ribose-5P (M00007)
